Methylerythritol phosphate pathway

Organism: Fraxinus excelsior (European ash)
Source: Plant Reactome R-FEX-1119464; GO: isopentenyl diphosphate biosynthetic process, methylerythritol phosphate pathway (GO:0019288)

Inferred computationally, by protein orthology, from the curated rice pathway; names of forms and residue numbers follow that pathway's proteins.

Part of: Cofactor biosyntheses

Steps, following the curated links (steps without a link are placed after those that make their inputs):

Step 1: 2-C-methyl-D-erythritol 4-phosphate cytidylyltransferase
Reaction: 2-C-methyl-D-erythritol-4-phosphate + CTP → 4-(cytidine 5'-diphospho)-2-C-methyl-D-erythritol + PPi
Location: plastid stroma
Catalysed by: FRAEX38873_v2_000180730, 2-C-methyl-D-erythritol 4-phosphate cytidylyltransferase activity (EC 2.7.7.60)
Where:
  2-C-methyl-D-erythritol-4-phosphate = 2-C-methyl-D-erythritol 4-(dihydrogen phosphate)
  4-(cytidine 5'-diphospho)-2-C-methyl-D-erythritol = 4-CDP-2-C-methyl-D-erythritol
Leads to: step 2

Step 2: 4-(cytidine 5'-diphospho)-2-C-methyl-D-erythritol kinase
Reaction: 4-(cytidine 5'-diphospho)-2-C-methyl-D-erythritol + ATP → 2-phospho-4-(cytidine 5'-diphospho)-2-C-methyl-D-erythritol + ADP
Location: plastid stroma
Catalysed by: FRAEX38873_v2_000024390, 4-(cytidine 5'-diphospho)-2-C-methyl-D-erythritol kinase activity (EC 2.7.1.148)
Where:
  2-phospho-4-(cytidine 5'-diphospho)-2-C-methyl-D-erythritol = 4-CDP-2-C-methyl-D-erythritol 2-phosphate
Leads to: step 3

Step 3: 2-C-methyl-D-erythritol 2,4-cyclodiphosphate synthase
Reaction: 2-phospho-4-(cytidine 5'-diphospho)-2-C-methyl-D-erythritol → 2-C-methyl-D-erythritol-2,4-cyclodiphosphate + cytidine 5'-monophosphate
Location: plastid stroma
Catalysed by: 2-C-methyl-D-erythritol 2,4-cyclodiphosphate synthase., 2-C-methyl-D-erythritol 2,4-cyclodiphosphate synthase activity (EC 4.6.1.12)
Where:
  2-C-methyl-D-erythritol-2,4-cyclodiphosphate = 2-C-methyl-D-erythritol 2,4-cyclic diphosphate
  2-C-methyl-D-erythritol 2,4-cyclodiphosphate synthase. = any of FRAEX38873_v2_000214340, Homologues of eukaryotic aspartyl protease domain containing protein (LOC_OS07G40260.1)
  Homologues of eukaryotic aspartyl protease domain containing protein (LOC_OS07G40260.1) = any of FRAEX38873_v2_000285760, FRAEX38873_v2_000383010
Leads to: step 4

Step 4: 1-hydroxy-2-methyl-2-(E)-butenyl 4-diphosphate+H2O+a protein disulfide->2-C-methyl-D-erythritol-2,4-cyclodiphosphate+a protein dithiol
Reaction: 2-C-methyl-D-erythritol-2,4-cyclodiphosphate + a protein dithiol → 1-hydroxy-2-methyl-2-(E)-butenyl 4-diphosphate + a protein disulfide + H2O
Location: plastid stroma
Catalysed by: Homologues of hydroxymethylbutenyl 4-diphosphate synthase (LOC_OS02G39160.1), oxidoreductase activity, acting on CH or CH2 groups, disulfide as acceptor (EC 1.17.4)
Where:
  a protein dithiol = protein dithiol
  1-hydroxy-2-methyl-2-(E)-butenyl 4-diphosphate = (2E)-4-hydroxy-3-methylbut-2-en-1-yl diphosphate
  a protein disulfide = protein disulfide
  Homologues of hydroxymethylbutenyl 4-diphosphate synthase (LOC_OS02G39160.1) = any of FRAEX38873_v2_000067770, FRAEX38873_v2_000212350

Step 5: 1-hydroxy-2-methyl-2-(E)-butenyl 4-diphosphate+NAD(P)H+H+->delta3-isopentenyl-PP+NAD(P)++H2O
Reaction: 1-hydroxy-2-methyl-2-(E)-butenyl 4-diphosphate + NAD(P)H + H+ → IPPP + H2O + NAD(P)+
Location: plastid stroma
Catalysed by: Homologues of 4-hydroxy-3-methylbut-2-enyl diphosphate reductase (LOC_OS03G52170.1), 4-hydroxy-3-methylbut-2-enyl diphosphate reductase activity (EC 1.17.7.4)
Where:
  NAD(P)H = any of NADH, NADPH
  IPPP = isopentenyl diphosphate(3-)
  NAD(P)+ = any of NAD+, NADP+
  Homologues of 4-hydroxy-3-methylbut-2-enyl diphosphate reductase (LOC_OS03G52170.1) = any of FRAEX38873_v2_000227720, FRAEX38873_v2_000167180, FRAEX38873_v2_000284340, FRAEX38873_v2_000064740
Leads to: step 6
Leads on, in another pathway, to: isopentenyl-diphosphate delta-isomerase (in Mevalonate pathway)

Step 6: Isopentenyl-diphosphate delta-isomerase
Reaction: IPPP → DMAPP
Location: plastid stroma
Where:
  DMAPP = prenyl diphosphate
Follows, from another pathway: diphosphomevalonate decarboxylase (in Mevalonate pathway)

Step 7: 1-hydroxy-2-methyl-2-(E)-butenyl 4-diphosphate+NAD(P)H+H+->dimethylallyl-PP+NAD(P)++H2O
Reaction: 1-hydroxy-2-methyl-2-(E)-butenyl 4-diphosphate + NAD(P)H + H+ → DMAPP + NAD(P)+ + H2O
Location: plastid stroma
Catalysed by: Homologues of 4-hydroxy-3-methylbut-2-enyl diphosphate reductase (LOC_OS03G52170.1), 4-hydroxy-3-methylbut-2-enyl diphosphate reductase activity (EC 1.17.7.4)

Step 8: 1-deoxy-D-xylulose-5-phosphate synthase
Reaction: GA3P + PYR → 1-deoxy-D-xylulose 5-phosphate + CO2
Location: plastid stroma
Catalysed by: 1-deoxy-D-xylulose-5-phosphate synthase, 1-deoxy-D-xylulose-5-phosphate synthase activity (EC 2.2.1.7)
Where:
  GA3P = D-glyceraldehyde 3-phosphate(2-)
  PYR = pyruvate
  1-deoxy-D-xylulose-5-phosphate synthase = any of Homologues of transketolase (LOC_OS05G33840.1), FRAEX38873_v2_000077500
  Homologues of transketolase (LOC_OS05G33840.1) = any of FRAEX38873_v2_000280110, FRAEX38873_v2_000247080

Genes (14): FRAEX38873_v2_000024390, FRAEX38873_v2_000064740, FRAEX38873_v2_000067770, FRAEX38873_v2_000077500, FRAEX38873_v2_000167180, FRAEX38873_v2_000180730, FRAEX38873_v2_000212350, FRAEX38873_v2_000214340, FRAEX38873_v2_000227720, FRAEX38873_v2_000247080, FRAEX38873_v2_000280110, FRAEX38873_v2_000284340, FRAEX38873_v2_000285760, FRAEX38873_v2_000383010